Organism: Helianthus annuus
Source: MapMan bin assignment (PLAZA 5.0)

Genes assigned to this bin (1):
- HanXRQCPg0580381

MapMan bin: Protein biosynthesis > organelle machinery > plastidial ribosome > large ribosomal subunit proteome > component psRPL32
Identifier: 17.7.2.1.27
Parent bin: Protein biosynthesis > organelle machinery > plastidial ribosome > large ribosomal subunit proteome
